Purine nucleoside salvage in Allorhizobium borbori

Class: Purine metabolism. Proteins placed by automatic annotation (unreviewed entries).

Other members. Genes: GGQ66_000234 (A0A7W6JY48)
